Organism: Fragaria vesca
Source: MapMan bin assignment (PLAZA 5.0)

Genes assigned to this bin (6):
FvH4_4g02560, FvH4_6g26920, FvH4_4g02510, FvH4_4g02580, FvH4_4g12050, FvH4_2g24550

MapMan bin: RNA biosynthesis > DNA-dependent RNA polymerase (Pol) complexes > Pol I-V shared regulatory components > subunit 7
Identifier: 15.1.6.5
Parent bin: RNA biosynthesis > DNA-dependent RNA polymerase (Pol) complexes > Pol I-V shared regulatory components
